MapMan bin: Photosynthesis > calvin cycle > triosephosphate isomerase
Species: Elaeis guineensis
Database: MapMan bin assignment (PLAZA 5.0)
Identifier: 1.2.4
Parent bin: Photosynthesis > calvin cycle

Genes assigned to this bin (2):
- p5.00_sc00013_p0162
- p5.00_sc00014_p0040
